Lipoprotein biosynthesis (signal peptide cleavage) in Tindallia magadiensis

Class: Protein modification. Proteins placed by automatic annotation (unreviewed entries).

Other members. Genes: lspA (SAMN05192551_107110, A0A1I3FYN6)
